MAP1B: predicted functional interactions
Reactome functional interaction network. Organism: Homo sapiens.

MAP1B has a predicted functional interaction (classifier score) with MAG (0.91), MAP1LC3A (0.91), MAPRE1 (0.91), MAPT (0.98).